One subsystem of EMBL GEMs Alteribacillus iranensis DSM 23995, a genome-scale metabolic model of Alteribacillus iranensis DSM 23995: 3 reactions and 3 genes.
The model file names no subsystems; reactions are grouped by the subsystem or pathway that their identifiers have in BiGG, VMH, KEGG or MetaCyc, so a group may be only a fragment of its pathway.

reaction | equation | compartment | EC | gene rule | PMID
Choline dehydrogenase | Choline + NAD+ → Betaine aldehyde + H+ + NADH | cytosol | 1.1.1.1 | WP_091664141.1 | -
D amino acid oxidase | D-Alanine + H2O + O2 → Hydrogen peroxide + Ammonium + Pyruvate | cytosol | 1.4.3.3 | WP_091661172.1 | -
G glutamyltransferase | L-Alanine + Reduced glutathione → Cys-Gly + 5 L Glutamyl L alanine | cytosol | 2.3.2.2 | WP_091659283.1 | -

Genes: WP_091664141.1, WP_091661172.1, WP_091659283.1

Subsystem: Other Amino Acid Metabolism